Riboflavin biosynthesis in Vreelandella salicampi

Class: Cofactor biosynthesis. Proteins placed by automatic annotation (unreviewed entries).

Sub-pathway: 2-hydroxy-3-oxobutyl phosphate from D-ribulose 5-phosphate
Step 1 of 1: 3,4-dihydroxy-2-butanone-4-phosphate synthase (EC 4.1.99.12). Genes: ribB (HZS81_16660, A0A7Z0LNU8)
  D-ribulose 5-phosphate = (2S)-2-hydroxy-3-oxobutyl phosphate + formate + H(+) [RHEA:18457]

Sub-pathway: 5-amino-6-(D-ribitylamino)uracil from GTP
Step 1 of 4: GTP cyclohydrolase II (EC 3.5.4.25). Genes: ribA (HZS81_10565, A0A7Z0LLI7), ribA (HZS81_01785, A0A7Z0RTF7)
  GTP + 4 H2O = 2,5-diamino-6-hydroxy-4-(5-phosphoribosylamino)-pyrimidine + formate + 2 phosphate + 3 H(+) [RHEA:23704]
Step 2 of 4: diaminohydroxyphosphoribosylaminopyrimidine deaminase (EC 3.5.4.26); 5-amino-6-(5-phosphoribosylamino)uracil reductase (EC 1.1.1.193). Genes: ribD (HZS81_16665, A0A7Z0LNU4)
  2,5-diamino-6-hydroxy-4-(5-phosphoribosylamino)-pyrimidine + H2O + H(+) = 5-amino-6-(5-phospho-D-ribosylamino)uracil + NH4(+) [RHEA:21868]
  5-amino-6-(5-phospho-D-ribitylamino)uracil + NADP(+) = 5-amino-6-(5-phospho-D-ribosylamino)uracil + NADPH + H(+) [RHEA:17845]

Sub-pathway: riboflavin from 2-hydroxy-3-oxobutyl phosphate and 5-amino-6-(D-ribitylamino)uracil
Step 1 of 2: 6,7-dimethyl-8-ribityllumazine synthase (EC 2.5.1.78). Genes: ribE (HZS81_16655, A0A7Z0LNV7)
  (2S)-2-hydroxy-3-oxobutyl phosphate + 5-amino-6-(D-ribitylamino)uracil = 6,7-dimethyl-8-(1-D-ribityl)lumazine + phosphate + 2 H2O + H(+) [RHEA:26152]
